Biotin biosynthesis in Polynucleobacter victoriensis

Class: Cofactor biosynthesis. Proteins placed by automatic annotation (unreviewed entries).

Sub-pathway: 7,8-diaminononanoate from 8-amino-7-oxononanoate (SAM route)
Step 1 of 1: adenosylmethionine--8-amino-7-oxononanoate transaminase (EC 2.6.1.62). Genes: bioA (SAMN06295916_0736, A0A212TA81)
  (8S)-8-amino-7-oxononanoate + S-adenosyl-L-methionine = S-adenosyl-4-methylsulfanyl-2-oxobutanoate + (7R,8S)-7,8-diammoniononanoate [RHEA:16861]

Sub-pathway: biotin from 7,8-diaminononanoate
Step 1 of 2: dethiobiotin synthase (EC 6.3.3.3). Genes: bioD (SAMN06295916_0738, A0A212TA93)
  (7R,8S)-7,8-diammoniononanoate + CO2 + ATP = (4R,5S)-dethiobiotin + ADP + phosphate + 3 H(+) [RHEA:15805]
Step 2 of 2: biotin synthase (EC 2.8.1.6). Genes: bioB (SAMN06295916_0734, A0A212TA68)
  (4R,5S)-dethiobiotin + (sulfur carrier)-SH + 2 reduced [2Fe-2S]-[ferredoxin] + 2 S-adenosyl-L-methionine = (sulfur carrier)-H + biotin + 2 5'-deoxyadenosine + 2 L-methionine + 2 oxidized [2Fe-2S]-[ferredoxin] [RHEA:22060]
